Tricarboxylic acid cycle in Phyllobacterium brassicacearum

Class: Carbohydrate metabolism. Proteins placed by automatic annotation (unreviewed entries).

Sub-pathway: isocitrate from oxaloacetate
Step 1 of 2: citrate synthase (unknown stereospecificity) (EC 2.3.3.16); citrate (Si)-synthase (EC 2.3.3.1). Genes: gltA (CU102_08050, A0A2P7BS86)
  oxaloacetate + acetyl-CoA + H2O = citrate + CoA + H(+) [RHEA:16845]
Step 2 of 2: aconitate hydratase (EC 4.2.1.3); 2-methylisocitrate dehydratase (EC 4.2.1.99). Genes: acnA (CU102_19185, A0A2P7BJJ4)
  citrate = D-threo-isocitrate [RHEA:10336]
  (2S,3R)-3-hydroxybutane-1,2,3-tricarboxylate = 2-methyl-cis-aconitate + H2O [RHEA:17941]

Sub-pathway: succinate from succinyl-CoA (ligase route)
Step 1 of 1: succinate--CoA ligase (ADP-forming) (EC 6.2.1.5); succinate--CoA ligase (GDP-forming) (EC 6.2.1.4). Genes: sucD (CU102_19100, A0A2P7BJL0)
  succinate + ATP + CoA = succinyl-CoA + ADP + phosphate [RHEA:17661]
  GTP + succinate + CoA = succinyl-CoA + GDP + phosphate [RHEA:22120]
Step 1 of 1: succinate--CoA ligase (ADP-forming) (EC 6.2.1.5); succinate--CoA ligase (GDP-forming) (EC 6.2.1.4); malate--CoA ligase (EC 6.2.1.9). Genes: sucC (CU102_19105, A0A2P7BJF4)
  succinate + ATP + CoA = succinyl-CoA + ADP + phosphate [RHEA:17661]
  GTP + succinate + CoA = succinyl-CoA + GDP + phosphate [RHEA:22120]
  (S)-malate + ATP + CoA = (S)-malyl-CoA + ADP + phosphate [RHEA:26193]

Sub-pathway: fumarate from succinate (eukaryal route)
Step 1 of 1: succinate dehydrogenase (EC 1.3.5.1). Genes: CU102_18980 (A0A2P7BJF3), CU102_18975 (A0A2P7BJH0)
  a quinone + succinate = fumarate + a quinol [RHEA:40523]

Sub-pathway: (S)-malate from fumarate
Step 1 of 1: fumarate hydratase (EC 4.2.1.2). Genes: fumC (CU102_01950, A0A2P7BWL4)
  (S)-malate = fumarate + H2O [RHEA:12460]

Not placed at a step:
Other members. Genes: sdhD (CU102_18985, A0A2P7BJJ2), CU102_11790 (A0A2P7BR46)
